Pathway: Glycolysis / Gluconeogenesis - Dyella japonica
KEGG pathway dja00010
Organism: Dyella japonica (Prokaryotes > Bacteria > other Gammaproteobacteria > Dyella)
Derived from the reference map by orthology, which does not show that the pathway is active here.
Class: Metabolism > Carbohydrate metabolism

Glycolysis is the process of converting glucose into pyruvate and generating small amounts of ATP (energy) and NADH (reducing power). It is a central pathway that produces important precursor metabolites: six-carbon compounds of glucose-6P and fructose-6P and three-carbon compounds of glycerone-P, glyceraldehyde-3P, glycerate-3P, phosphoenolpyruvate, and pyruvate. Acetyl-CoA, another important precursor metabolite, is produced by oxidative decarboxylation of pyruvate. When the enzyme genes of this pathway are examined in completely sequenced genomes, the reaction steps of three-carbon compounds from glycerone-P to pyruvate form a conserved core module, which is found in almost all organisms and which sometimes contains operon structures in bacterial genomes. Gluconeogenesis is a synthesis pathway of glucose from noncarbohydrate precursors. It is essentially a reversal of glycolysis with minor variations of alternative paths.

[Glycolysis (Embden-Meyerhof pathway), glucose => pyruvate (module M00001, complete in this genome)]
1) alpha-D-Glucose => alpha-D-Glucose 6-phosphate. ATP + alpha-D-Glucose <=> ADP + alpha-D-Glucose 6-phosphate (R01786, EC 2.7.1.2). Catalysed by glucokinase: HY57_01195, HY57_02190, HY57_02400, HY57_02440.
2) alpha-D-Glucose 6-phosphate <=> D-Fructose 6-phosphate (R13199, EC 5.3.1.9). Catalysed by glucose-6-phosphate isomerase: HY57_17555.
3) D-Fructose 6-phosphate => D-Fructose 1,6-bisphosphate. ATP + D-Fructose 6-phosphate <=> ADP + D-Fructose 1,6-bisphosphate (R00756, EC 2.7.1.11). Catalysed by ATP-dependent phosphofructokinase / diphosphate-dependent phosphofructokinase: HY57_00075.
4) D-Fructose 1,6-bisphosphate <=> Glycerone phosphate + D-Glyceraldehyde 3-phosphate (R01068, EC 4.1.2.13). Catalysed by fructose-bisphosphate aldolase, class I: HY57_20140; fructose-bisphosphate aldolase, class I: HY57_09745.
5) Glycerone phosphate <=> D-Glyceraldehyde 3-phosphate. D-Glyceraldehyde 3-phosphate <=> Glycerone phosphate (R01015, EC 5.3.1.1). Catalysed by triosephosphate isomerase (TIM): HY57_11925.
6) D-Glyceraldehyde 3-phosphate <=> 3-Phospho-D-glyceroyl phosphate. D-Glyceraldehyde 3-phosphate + Orthophosphate + NAD+ <=> 3-Phospho-D-glyceroyl phosphate + NADH + H+ (R01061, EC 1.2.1.12). Catalysed by glyceraldehyde 3-phosphate dehydrogenase (phosphorylating): gapA (HY57_20170).
7) 3-Phospho-D-glyceroyl phosphate <=> 3-Phospho-D-glycerate. ATP + 3-Phospho-D-glycerate <=> ADP + 3-Phospho-D-glyceroyl phosphate (R01512, EC 2.7.2.3). Catalysed by phosphoglycerate kinase: HY57_20115.
8) 3-Phospho-D-glycerate <=> 2-Phospho-D-glycerate. 2-Phospho-D-glycerate <=> 3-Phospho-D-glycerate (R01518, EC 5.4.2.11). Catalysed by 2,3-bisphosphoglycerate-dependent phosphoglycerate mutase: gpmA (HY57_04180).
9) 2-Phospho-D-glycerate <=> Phosphoenolpyruvate. 2-Phospho-D-glycerate <=> Phosphoenolpyruvate + H2O (R00658, EC 4.2.1.11). Catalysed by enolase 1/2/3: eno (HY57_14895).
10) Phosphoenolpyruvate => Pyruvate. ATP + Pyruvate <=> ADP + Phosphoenolpyruvate (R00200, EC 2.7.1.40). Catalysed by pyruvate kinase: HY57_20150.

[Gluconeogenesis, oxaloacetate => fructose-6P (module M00003, complete in this genome)]
1) Oxaloacetate => Phosphoenolpyruvate. GTP + Oxaloacetate <=> GDP + Phosphoenolpyruvate + CO2 (R00431, EC 4.1.1.32). Catalysed by phosphoenolpyruvate carboxykinase (GTP): HY57_19820. Alternatively: ITP + Oxaloacetate <=> IDP + Phosphoenolpyruvate + CO2 (R00726, EC 4.1.1.32). Catalysed by phosphoenolpyruvate carboxykinase (GTP): HY57_19820.
2) Phosphoenolpyruvate <=> 2-Phospho-D-glycerate. Reaction R00658 (eno), as in step 9 of module M00001.
3) 2-Phospho-D-glycerate <=> 3-Phospho-D-glycerate. Reaction R01518 (gpmA), as in step 8 of module M00001.
4) 3-Phospho-D-glycerate <=> 3-Phospho-D-glyceroyl phosphate. Reaction R01512 (HY57_20115), as in step 7 of module M00001.
5) 3-Phospho-D-glyceroyl phosphate <=> D-Glyceraldehyde 3-phosphate. Reaction R01061 (gapA), as in step 6 of module M00001.
6) D-Glyceraldehyde 3-phosphate <=> Glycerone phosphate. Reaction R01015 (HY57_11925), as in step 5 of module M00001.
7) Glycerone phosphate + D-Glyceraldehyde 3-phosphate <=> D-Fructose 1,6-bisphosphate. Reaction R01068 (HY57_20140, HY57_09745), as in step 4 of module M00001.
8) D-Fructose 1,6-bisphosphate => D-Fructose 6-phosphate. D-Fructose 1,6-bisphosphate + H2O <=> D-Fructose 6-phosphate + Orthophosphate (R00762, EC 3.1.3.11). Catalysed by fructose-1,6-bisphosphatase I: HY57_03190.

[Pyruvate oxidation, pyruvate => acetyl-CoA (module M00307, complete in this genome)]
1) Pyruvate + Thiamin diphosphate => 2-(alpha-Hydroxyethyl)thiamine diphosphate. Pyruvate + Thiamin diphosphate <=> 2-(alpha-Hydroxyethyl)thiamine diphosphate + CO2 (R00014, EC 1.2.4.1). Catalysed by pyruvate dehydrogenase E1 component: aceE (HY57_05385).
2) 2-(alpha-Hydroxyethyl)thiamine diphosphate + Enzyme N6-(lipoyl)lysine <=> [Dihydrolipoyllysine-residue acetyltransferase] S-acetyldihydrolipoyllysine + Thiamin diphosphate (R03270, EC 1.2.4.1). Catalysed by pyruvate dehydrogenase E1 component: aceE.
3) [Dihydrolipoyllysine-residue acetyltransferase] S-acetyldihydrolipoyllysine <=> Acetyl-CoA + Enzyme N6-(dihydrolipoyl)lysine. Acetyl-CoA + Enzyme N6-(dihydrolipoyl)lysine <=> CoA + [Dihydrolipoyllysine-residue acetyltransferase] S-acetyldihydrolipoyllysine (R02569, EC 2.3.1.12). Catalysed by pyruvate dehydrogenase E2 component (dihydrolipoyllysine-residue acetyltransferase): HY57_05500.
* Alternative to steps 1-3: Pyruvate => Acetyl-CoA. Pyruvate + CoA + NAD+ <=> Acetyl-CoA + CO2 + NADH + H+ (R00209, EC 1.2.1.104). Catalysed by pyruvate dehydrogenase E1 component: aceE; dihydrolipoyl dehydrogenase: HY57_05505, HY57_11105; pyruvate dehydrogenase E2 component (dihydrolipoyllysine-residue acetyltransferase): HY57_05500.
4) Enzyme N6-(dihydrolipoyl)lysine <=> Enzyme N6-(lipoyl)lysine. Enzyme N6-(dihydrolipoyl)lysine + NAD+ <=> Enzyme N6-(lipoyl)lysine + NADH + H+ (R07618, EC 1.8.1.4). Catalysed by dihydrolipoyl dehydrogenase: HY57_05505, HY57_11105.

[Further reactions]
* alpha-D-Glucose <=> beta-D-Glucose (R01602, EC 5.1.3.3). Catalysed by aldose 1-epimerase: HY57_02695.
* beta-D-Glucose => beta-D-Glucose 6-phosphate. ATP + beta-D-Glucose <=> ADP + beta-D-Glucose 6-phosphate (R01600, EC 2.7.1.2). Catalysed by glucokinase: HY57_01195, HY57_02190, HY57_02400, HY57_02440.
* alpha-D-Glucose 6-phosphate <=> beta-D-Glucose 6-phosphate (R02739, EC 5.3.1.9). Catalysed by glucose-6-phosphate isomerase: HY57_17555.
* alpha-D-Glucose 6-phosphate <=> beta-D-Fructose 6-phosphate (R02740, EC 5.3.1.9). Catalysed by glucose-6-phosphate isomerase: HY57_17555.
* D-Fructose 6-phosphate <=> D-Fructose 1,6-bisphosphate. Diphosphate + D-Fructose 6-phosphate <=> Orthophosphate + D-Fructose 1,6-bisphosphate (R00764, EC 2.7.1.90). Catalysed by ATP-dependent phosphofructokinase / diphosphate-dependent phosphofructokinase: HY57_00075.
* Pyruvate <=> Phosphoenolpyruvate. ATP + Pyruvate + H2O <=> AMP + Phosphoenolpyruvate + Orthophosphate (R00199, EC 2.7.9.2). Catalysed by pyruvate, water dikinase: HY57_14495.
* Acetate => Acetyl-CoA. ATP + Acetate + CoA <=> AMP + Diphosphate + Acetyl-CoA (R00235, EC 6.2.1.1). Catalysed by acetyl-CoA synthetase: HY57_03310.
* Ethanol <=> Acetaldehyde. Ethanol + NADP+ <=> Acetaldehyde + NADPH + H+ (R00746, EC 1.1.1.2). Catalysed by alcohol/geraniol dehydrogenase (NADP+): HY57_19430; alcohol dehydrogenase (NADP+): HY57_14280.
* Ethanol <=> Acetaldehyde. Ethanol + NAD+ <=> Acetaldehyde + NADH + H+ (R00754, EC 1.1.1.1). Catalysed by S-(hydroxymethyl)glutathione dehydrogenase / alcohol dehydrogenase: HY57_12100; alcohol dehydrogenase, propanol-preferring: HY57_16520.
* D-Glucose 1-phosphate => alpha-D-Glucose. D-Glucose 1-phosphate + H2O <=> alpha-D-Glucose + Orthophosphate (R00947, EC 3.1.3.10). Catalysed by glucose-1-phosphatase: HY57_00025.
* D-Glucose 1-phosphate <=> alpha-D-Glucose 6-phosphate (R00959, EC 5.4.2.2). Catalysed by phosphoglucomutase: HY57_13875; phosphomannomutase / phosphoglucomutase: HY57_02855, HY57_20075.

[Compounds on the reference map, across all species]
Pyruvate; Acetyl-CoA; D-Glucose; Acetate; Oxaloacetate; Thiamin diphosphate; Phosphoenolpyruvate; Acetaldehyde; D-Fructose 6-phosphate; D-Glucose 1-phosphate; Glycerone phosphate; D-Glyceraldehyde 3-phosphate; (S)-Lactate; 3-Phospho-D-glycerate; beta-D-Glucose; 3-Phospho-D-glyceroyl phosphate; alpha-D-Glucose; D-Fructose 1,6-bisphosphate; Ethanol; 2-Phospho-D-glycerate; alpha-D-Glucose 6-phosphate; 2,3-Bisphospho-D-glycerate; beta-D-Glucose 6-phosphate; Salicin; 2-(alpha-Hydroxyethyl)thiamine diphosphate; Arbutin; Arbutin 6-phosphate; Salicin 6-phosphate; Enzyme N6-(lipoyl)lysine; Enzyme N6-(dihydrolipoyl)lysine; [Dihydrolipoyllysine-residue acetyltransferase] S-acetyldihydrolipoyllysine

[Modules complete in this genome]
* Glycolysis, core module involving three-carbon compounds (M00002)
* Gluconeogenesis, oxaloacetate => fructose-6P (M00003)
* Glycolysis (Embden-Meyerhof pathway), glucose => pyruvate (M00001)
* Pyruvate oxidation, pyruvate => acetyl-CoA (M00307)

[Related pathways]
* Citrate cycle (TCA cycle); Pentose phosphate pathway; Starch and sucrose metabolism; Pyruvate metabolism; Propanoate metabolism; Carbon fixation by Calvin cycle
